Phytohormone action > signalling peptides > NCRP (non-cysteine-rich-peptide) category > TDL-peptide activity > TDL-precursor polypeptide
Marchantia polymorpha, MapMan bin assignment (MapMan store resource 538)

Identifier: 11.10.1.7.1
Parent bin: Phytohormone action > signalling peptides > NCRP (non-cysteine-rich-peptide) category > TDL-peptide activity

Genes assigned to this bin (5):
mapoly0030s0109, mapoly0594s0001, mapoly0020s0057, mapoly2680s0001, mapoly0020s0056
